Organism: Glycine max
Source: MapMan bin assignment (MapMan store resource 533)

Genes assigned to this bin (2):
- LOC100793957 (phosphatidylinositol N-acetylglucosaminyltransferase subunit P)
- LOC100802825 (phosphatidylinositol N-acetylglucosaminyltransferase subunit P)

MapMan bin: Protein modification > lipidation > glycophosphatidylinositol (GPI) anchor addition > GPI pre-assembly > GPI N-acetylglucosamine transferase complex > component PIG-P
Identifier: 18.3.4.1.1.4
Parent bin: Protein modification > lipidation > glycophosphatidylinositol (GPI) anchor addition > GPI pre-assembly > GPI N-acetylglucosamine transferase complex
